A KEGG organism pathway
Organism: Streptomyces camelliae (Prokaryotes > Bacteria > Actinomycetota > Streptomyces)
Projected from a reference pathway through KEGG orthologs, so not all of it need apply to this organism.

## Reactions
- Chorismate => 2-Amino-2-deoxyisochorismate. 2-Amino-2-deoxyisochorismate + L-Glutamate <=> Chorismate + L-Glutamine (R08956, EC 2.6.1.86). Catalysed by 2-amino-4-deoxychorismate synthase: O1G22_30620, O1G22_43770.
- 2-Amino-2-deoxyisochorismate => (5S,6S)-6-Amino-5-hydroxycyclohexa-1,3-diene-1-carboxylate. 2-Amino-2-deoxyisochorismate + H2O <=> (5S,6S)-6-Amino-5-hydroxycyclohexa-1,3-diene-1-carboxylate + Pyruvate (R11463, EC 3.3.2.15). Catalysed by trans-2,3-dihydro-3-hydroxyanthranilic acid synthase: O1G22_43765.
- (5S,6S)-6-Amino-5-hydroxycyclohexa-1,3-diene-1-carboxylate <=> (1R,6S)-6-Amino-5-oxocyclohex-2-ene-1-carboxylate (R09707, EC 5.3.3.17). Catalysed by trans-2,3-dihydro-3-hydroxyanthranilate isomerase: O1G22_43775.
- (1R,10aS)-1,4,10,10a-Tetrahydrophenazine-1-carboxylate => (10aS)-10,10a-Dihydrophenazine-1-carboxylate. (1R,10aS)-1,4,10,10a-Tetrahydrophenazine-1-carboxylate + Oxygen <=> (10aS)-10,10a-Dihydrophenazine-1-carboxylate + Hydrogen peroxide (R11491, EC 1.10.3.16). Catalysed by dihydrophenazinedicarboxylate synthase: phzG (O1G22_43780).
- Chorismate => Anthranilate. Chorismate + L-Glutamine <=> Anthranilate + Pyruvate + L-Glutamate (R00986, EC 4.1.3.27). Catalysed by anthranilate synthase component I: O1G22_31015.
- (1R,6R)-1,4,5,5a,6,9-Hexahydrophenazine-1,6-dicarboxylate => (1R,10aS)-1,4,10,10a-Tetrahydrophenazine-1,6-dicarboxylate. (1R,6R)-1,4,5,5a,6,9-Hexahydrophenazine-1,6-dicarboxylate + Oxygen <=> (1R,10aS)-1,4,10,10a-Tetrahydrophenazine-1,6-dicarboxylate + Hydrogen peroxide (R11489, EC 1.10.3.16). Catalysed by dihydrophenazinedicarboxylate synthase: phzG.
- (1R,10aS)-1,4,10,10a-Tetrahydrophenazine-1,6-dicarboxylate => (5aS)-5,5a-Dihydrophenazine-1,6-dicarboxylate. (1R,10aS)-1,4,10,10a-Tetrahydrophenazine-1,6-dicarboxylate + Oxygen <=> (5aS)-5,5a-Dihydrophenazine-1,6-dicarboxylate + Hydrogen peroxide (R11490, EC 1.10.3.16). Catalysed by dihydrophenazinedicarboxylate synthase: phzG.
- (1R)-1,4,5,10-Tetrahydrophenazine-1-carboxylate => 5,10-Dihydrophenazine-1-carboxylate. (1R)-1,4,5,10-Tetrahydrophenazine-1-carboxylate + Oxygen <=> 5,10-Dihydrophenazine-1-carboxylate + Hydrogen peroxide (R11492, EC 1.10.3.16). Catalysed by dihydrophenazinedicarboxylate synthase: phzG.

This pathway is Phenazine biosynthesis - Streptomyces camelliae.
KEGG pathway scaj00405
Class: Metabolism > Biosynthesis of other secondary metabolites
